Pathway: Arginine and proline metabolism - Actinoalloteichus sp. GBA129-24
KEGG pathway acti00330
Organism: Actinoalloteichus sp. GBA129-24 (Prokaryotes > Bacteria > Actinomycetota > Actinoalloteichus)
Genes are placed on KEGG's reference pathway by orthology. The organism may not use every step.
Class: Metabolism > Amino acid metabolism

Proline metabolism (module M00972, complete in this genome)
(1) L-Ornithine <=> L-Glutamate 5-semialdehyde. L-Ornithine + 2-Oxoglutarate <=> L-Glutamate 5-semialdehyde + L-Glutamate (R00667, EC 2.6.1.13). Catalysed by ornithine--oxo-acid transaminase: UA75_24135.
(2) L-Glutamate 5-semialdehyde <=> (S)-1-Pyrroline-5-carboxylate. L-Glutamate 5-semialdehyde <=> (S)-1-Pyrroline-5-carboxylate + H2O (R03314). Non-enzymatic.
(3) (S)-1-Pyrroline-5-carboxylate <=> L-Proline. L-Proline + NAD+ <=> (S)-1-Pyrroline-5-carboxylate + NADH + H+ (R01248, EC 1.5.1.2). Catalysed by pyrroline-5-carboxylate reductase: UA75_02270. Alternatively: L-Proline + NADP+ <=> (S)-1-Pyrroline-5-carboxylate + NADPH + H+ (R01251, EC 1.5.1.2). Catalysed by pyrroline-5-carboxylate reductase: UA75_02270.
(4) L-Proline => (S)-1-Pyrroline-5-carboxylate. L-Proline + Quinone <=> (S)-1-Pyrroline-5-carboxylate + Hydroquinone (R01253, EC 1.5.5.2). Catalysed by proline dehydrogenase: UA75_02265.

Proline biosynthesis, glutamate => proline (module M00015, complete in this genome)
(1) L-Glutamate => L-Glutamyl 5-phosphate. ATP + L-Glutamate <=> ADP + L-Glutamyl 5-phosphate (R00239, EC 2.7.2.11). Catalysed by glutamate 5-kinase: UA75_08200.
(2) L-Glutamyl 5-phosphate => L-Glutamate 5-semialdehyde. L-Glutamate 5-semialdehyde + Orthophosphate + NADP+ <=> L-Glutamyl 5-phosphate + NADPH + H+ (R03313, EC 1.2.1.41). Catalysed by glutamate-5-semialdehyde dehydrogenase: UA75_08215.
(3) L-Glutamate 5-semialdehyde <=> (S)-1-Pyrroline-5-carboxylate. L-Glutamate 5-semialdehyde <=> (S)-1-Pyrroline-5-carboxylate + H2O (R03314). Non-enzymatic.
(4) (S)-1-Pyrroline-5-carboxylate <=> L-Proline. Reaction R01251 (UA75_02270), as in step 3 of module M00972.

GABA biosynthesis, eukaryotes, putrescine => GABA (module M00135, complete in this genome)
(1) Putrescine => N-Acetylputrescine. Reaction R01156. No gene is listed for this step.
(2) N-Acetylputrescine => N4-Acetylaminobutanal. N-Acetylputrescine + H2O + Oxygen <=> N4-Acetylaminobutanal + Ammonia + Hydrogen peroxide (R04025, EC 1.4.3.4). Catalysed by monoamine oxidase: UA75_08495.
(3) N4-Acetylaminobutanal => 4-Acetamidobutanoate. N4-Acetylaminobutanal + NAD+ + H2O <=> 4-Acetamidobutanoate + NADH + H+ (R05050, EC 1.2.1.3). Catalysed by aldehyde dehydrogenase (NAD+): UA75_07935, UA75_13660, UA75_14970, UA75_27945.
(4) 4-Acetamidobutanoate => 4-Aminobutanoate. Reaction R01987. No gene is listed for this step.

Polyamine biosynthesis, arginine => ornithine => putrescine (module M00134, partly present)
(1) L-Arginine => L-Ornithine. L-Arginine + H2O <=> L-Ornithine + Urea (R00551, EC 3.5.3.1). Catalysed by arginase: UA75_17700. Alternatively: L-Arginine + 2 H2O <=> L-Ornithine + CO2 + 2 Ammonia (R13308, EC 3.5.3.27). Catalysed by arginine dihydrolase: UA75_02665.
(2) L-Ornithine => Putrescine. Reaction R00670. No gene is listed for this step.

Further reactions
L-Arginine <=> Guanidinoacetate. L-Arginine + Glycine <=> L-Ornithine + Guanidinoacetate (R00565, EC 2.1.4.1). Catalysed by glycine amidinotransferase: UA75_05160.
L-Glutamate 5-semialdehyde => L-Glutamate. L-Glutamate 5-semialdehyde + NADP+ + H2O <=> L-Glutamate + NADPH + H+ (R13148, EC 1.2.1.88). Catalysed by 1-pyrroline-5-carboxylate dehydrogenase: UA75_27070.
N(omega)-Hydroxyarginine => Nitric oxide. 2 N(omega)-Hydroxyarginine + Reduced flavodoxin + 2 Oxygen <=> 2 L-Citrulline + 2 Nitric oxide + Oxidized flavodoxin + 2 H2O (R11713, EC 1.14.14.47). Catalysed by nitric-oxide synthase, bacterial: UA75_21735, UA75_30065.
4-Guanidinobutanamide => 4-Guanidinobutanoate. 4-Guanidinobutanamide + H2O <=> 4-Guanidinobutanoate + Ammonia (R03180, EC 3.5.1.4). Catalysed by amidase: UA75_10280.
4-Aminobutanoate => 4-Guanidinobutanoate. L-Arginine + 4-Aminobutanoate <=> L-Ornithine + 4-Guanidinobutanoate (R01989, EC 2.1.4.1). Catalysed by glycine amidinotransferase: UA75_05160.
L-Arginine => N(omega)-Hydroxyarginine. 2 L-Arginine + 2 Reduced flavodoxin + 2 Oxygen <=> 2 N(omega)-Hydroxyarginine + 2 Oxidized flavodoxin + 2 H2O (R11712, EC 1.14.14.47). Catalysed by nitric-oxide synthase, bacterial: UA75_21735, UA75_30065.
4-Aminobutyraldehyde => 4-Aminobutanoate. 4-Aminobutyraldehyde + NADP+ + H2O <=> 4-Aminobutanoate + NADPH + H+ (R01986, EC 1.2.1.3). Catalysed by aldehyde dehydrogenase (NAD+): UA75_07935, UA75_13660, UA75_14970, UA75_27945.
4-Aminobutyraldehyde => 4-Aminobutanoate. 4-Aminobutyraldehyde + NAD+ + H2O <=> 4-Aminobutanoate + NADH + H+ (R02549, EC 1.2.1.3). Catalysed by aldehyde dehydrogenase (NAD+): UA75_07935, UA75_13660, UA75_14970, UA75_27945.
Putrescine => N-Acetylputrescine. Acetyl-CoA + Putrescine <=> CoA + N-Acetylputrescine (R01154, EC 2.3.1.57). Catalysed by diamine N-acetyltransferase: UA75_14230, UA75_18280.
Creatinine <=> Creatine. Creatinine + H2O <=> Creatine (R01884, EC 3.5.2.10). Catalysed by creatinine amidohydrolase: UA75_10835.
L-Glutamate 5-semialdehyde => L-Glutamate. L-Glutamate 5-semialdehyde + NAD+ + H2O <=> L-Glutamate + NADH + H+ (R00245, EC 1.2.1.88). Catalysed by 1-pyrroline-5-carboxylate dehydrogenase: UA75_27070.
(S)-1-Pyrroline-5-carboxylate => L-Glutamate. (S)-1-Pyrroline-5-carboxylate + NAD+ + 2 H2O <=> L-Glutamate + NADH + H+ (R00707, EC 1.2.1.88). Catalysed by 1-pyrroline-5-carboxylate dehydrogenase: UA75_27070.
L-1-Pyrroline-3-hydroxy-5-carboxylate => Hydroxyproline. Hydroxyproline + NAD+ <=> L-1-Pyrroline-3-hydroxy-5-carboxylate + NADH + H+ (R03291, EC 1.5.1.2). Catalysed by pyrroline-5-carboxylate reductase: UA75_02270.
L-1-Pyrroline-3-hydroxy-5-carboxylate => Hydroxyproline. Hydroxyproline + NADP+ <=> L-1-Pyrroline-3-hydroxy-5-carboxylate + NADPH + H+ (R03293, EC 1.5.1.2). Catalysed by pyrroline-5-carboxylate reductase: UA75_02270.
L-4-Hydroxyglutamate semialdehyde => L-erythro-4-Hydroxyglutamate. L-erythro-4-Hydroxyglutamate + NADH + H+ <=> L-4-Hydroxyglutamate semialdehyde + NAD+ + H2O (R05051, EC 1.2.1.88). Catalysed by 1-pyrroline-5-carboxylate dehydrogenase: UA75_27070.
L-erythro-4-Hydroxyglutamate => (4R)-4-Hydroxy-2-oxoglutarate. L-erythro-4-Hydroxyglutamate + 2-Oxoglutarate <=> (4R)-4-Hydroxy-2-oxoglutarate + L-Glutamate (R05052, EC 2.6.1.1). Catalysed by aspartate aminotransferase: UA75_02910.
L-1-Pyrroline-3-hydroxy-5-carboxylate => L-erythro-4-Hydroxyglutamate. L-1-Pyrroline-3-hydroxy-5-carboxylate + NAD+ + 2 H2O <=> L-erythro-4-Hydroxyglutamate + NADH + H+ (R04444, EC 1.2.1.88). Catalysed by 1-pyrroline-5-carboxylate dehydrogenase: UA75_27070.
L-1-Pyrroline-3-hydroxy-5-carboxylate => L-erythro-4-Hydroxyglutamate. L-1-Pyrroline-3-hydroxy-5-carboxylate + NADP+ + 2 H2O <=> L-erythro-4-Hydroxyglutamate + NADPH + H+ (R04445, EC 1.2.1.88). Catalysed by 1-pyrroline-5-carboxylate dehydrogenase: UA75_27070.
L-Proline <=> D-Proline (R01255, EC 5.1.1.4). Catalysed by proline racemase: UA75_17525.
Peptide => L-Proline. Peptide + H2O <=> L-Proline + Peptide (R00135, EC 3.4.11.5). Catalysed by proline iminopeptidase: UA75_10340, UA75_18535.

Compounds on the reference map, across all species
Peptide; S-Adenosyl-L-methionine; Pyruvate; L-Glutamate; Glyoxylate; L-Arginine; L-Ornithine; Urea; Putrescine; L-Proline; Agmatine; Sarcosine; p-Coumaroyl-CoA; Creatine; Spermidine; 4-Aminobutanoate; Feruloyl-CoA; 5-Aminopentanoate; N-Carbamoylputrescine; L-Aspartate 4-semialdehyde; Nitric oxide; 4-Aminobutyraldehyde; Guanidinoacetate; Spermine; D-Proline; Creatinine; Homocarnosine; 1,3-Diaminopropane; 4-Guanidinobutanoate; N-Carbamoylsarcosine; 5-Amino-2-oxopentanoic acid; S-Adenosylmethioninamine; Hydroxyproline; L-Glutamate 5-semialdehyde; N-Acetyl-L-glutamate 5-semialdehyde; Nopaline; Phosphocreatine; N-Methylhydantoin; 4-Guanidinobutanal; N-Acetylputrescine; 4-Acetamidobutanoate; 4-Guanidinobutanamide; Phosphoguanidinoacetate; L-Glutamyl 5-phosphate; N2-Succinyl-L-arginine; Norspermidine; N2-Succinyl-L-ornithine; 1-Pyrroline-2-carboxylate; 5-Guanidino-2-oxopentanoate; (S)-1-Pyrroline-5-carboxylate; Octopine; L-1-Pyrroline-3-hydroxy-5-carboxylate; trans-3-Hydroxy-L-proline; N-Succinyl-L-glutamate; N-Succinyl-L-glutamate 5-semialdehyde; N(omega)-Hydroxyarginine; N4-Acetylaminobutanal; L-4-Hydroxyglutamate semialdehyde; L-Arginine phosphate; (4R)-4-Hydroxy-2-oxoglutarate; L-erythro-4-Hydroxyglutamate; Feruloylputrescine; gamma-L-Glutamylputrescine; gamma-Glutamyl-gamma-aminobutyraldehyde; 4-(L-gamma-Glutamylamino)butanoate; Carboxyspermidine; Carboxynorspermidine; p-Coumaroylputrescine; cis-3-Hydroxy-L-proline

Modules complete in this genome
GABA biosynthesis, eukaryotes, putrescine => GABA (M00135)
Proline biosynthesis, glutamate => proline (M00015)
Proline degradation, proline => glutamate (M00970)
Proline metabolism (M00972)

Related pathways
Citrate cycle (TCA cycle); Arginine biosynthesis; Alanine, aspartate and glutamate metabolism; Glycine, serine and threonine metabolism; Cysteine and methionine metabolism; Lysine degradation; beta-Alanine metabolism; D-Amino acid metabolism; Glutathione metabolism; Glyoxylate and dicarboxylate metabolism; Butanoate metabolism; Pantothenate and CoA biosynthesis
